Folate transport and metabolism - Campylobacter gracilis
KEGG pathway cgra04981
Organism: Campylobacter gracilis (Prokaryotes > Bacteria > Campylobacterota > Campylobacter)
Derived from the reference map by orthology, which does not show that the pathway is active here.
Class: Organismal Systems > Digestive system

## Genes
* glyA (CGRAC_1853): serine hydroxymethyltransferase [K00600; EC 2.1.2.1]
* CGRAC_1513: 5,10-methenyltetrahydrofolate synthetase [K01934; EC 6.3.3.2]
